MapMan bin: RNA biosynthesis > organelle machinery > RNA polymerase activities > plastid-encoded RNA polymerase (PEP) complex > essential co-factor components > component FLN2
Species: Digitaria exilis
Database: MapMan bin assignment (PLAZA 5.0)
Identifier: 15.6.1.2.2.12
Parent bin: RNA biosynthesis > organelle machinery > RNA polymerase activities > plastid-encoded RNA polymerase (PEP) complex > essential co-factor components

Genes assigned to this bin (2):
- Dexi9B01G0011580
- Dexi9A01G0016660
